L-valine biosynthesis in Chlorella ohadii
Subsystem of Chlorella Ohadii GEM (fayazsoleymani/c_ohadii_GEM), a genome-scale metabolic model of Chlorella ohadii. It holds 5 reactions and 7 genes.
The model file names no subsystems; reactions are grouped by the subsystem or pathway that their identifiers have in BiGG, VMH, KEGG or MetaCyc, so a group may be only a fragment of its pathway.

1. (R)-2,3-dihydroxy-3-methylbutanoate dehydratase;2,3-dihydroxy-isovalerate dehydratase, EC 4.2.1.9
   (2R)-2,3-dihydroxy-3-methylbutanoate [chloroplast] + 2.10442e-05 prot_KAI7842322.1 [0] -> H2O [chloroplast] + 3-methyl-2-oxobutanoate [chloroplast]
   Genes: KAI7844047.1

2. acetolactate synthase;(S)-2-acetolactate synthase;pyruvate:pyruvate acetaldehydetransferase (decarboxylating);alpha-acetolactate synthase_cytoplasm, EC 2.2.1.6
   H+ [cytoplasm] + 2 pyruvate [cytoplasm] -> pmet_ACETOLACTSYN-RXN [0]
   Genes: KAI7836323.1 and KAI7837666.1 and KAI7837667.1 and KAI7844557.1

3. L-valine:2-oxoglutarate aminotransferase;branched chain amino acid transaminase;valine transaminase
   2-oxoglutarate + L-valine -> L-glutamate + 2-KETO-ISOVALERATE  (cytoplasm)
   Genes: KAI7843526.1 Closed in the default model.

4. L-valine:2-oxoglutarate aminotransferase;branched chain amino acid transaminase;valine transaminase_mitochondrion, EC 2.6.1.42
   L-glutamate + 3-methyl-2-oxobutanoate -> L-valine + 2-oxoglutarate  (mitochondrion)
   Genes: KAI7843526.1 or KAI7837354.1

5. L-valine:2-oxoglutarate aminotransferase;branched chain amino acid transaminase;valine transaminase_mitochondrion
   L-valine + 2-oxoglutarate -> L-glutamate + 3-methyl-2-oxobutanoate  (mitochondrion)
   Genes: KAI7837354.1 Closed in the default model.

Genes: KAI7844047.1, KAI7836323.1, KAI7837666.1, KAI7837667.1, KAI7844557.1, KAI7843526.1, KAI7837354.1